# Vitamin B6 metabolism - Nitratifractor salsuginis
KEGG pathway nsa00750
Organism: Nitratifractor salsuginis (Prokaryotes > Bacteria > Campylobacterota > Nitratifractor)
Derived from the reference map by orthology, which does not show that the pathway is active here.
Class: Metabolism > Metabolism of cofactors and vitamins

[Reactions]
- O-Phospho-4-hydroxy-L-threonine => 2-Amino-3-oxo-4-phosphonooxybutyrate. O-Phospho-4-hydroxy-L-threonine + NAD+ <=> 2-Amino-3-oxo-4-phosphonooxybutyrate + NADH + H+ (R05681, EC 1.1.1.262). Catalysed by 4-hydroxythreonine-4-phosphate dehydrogenase: Nitsa_1145.
- 2-Amino-3-oxo-4-phosphonooxybutyrate => 3-Amino-2-oxopropyl phosphate. 2-Amino-3-oxo-4-phosphonooxybutyrate <=> 3-Amino-2-oxopropyl phosphate + CO2 (R07406, EC 1.1.1.262). Catalysed by 4-hydroxythreonine-4-phosphate dehydrogenase: Nitsa_1145.
- 3-Amino-2-oxopropyl phosphate => Pyridoxine phosphate. 3-Amino-2-oxopropyl phosphate + 1-Deoxy-D-xylulose 5-phosphate <=> Pyridoxine phosphate + Orthophosphate + 2 H2O (R05838, EC 2.6.99.2). Catalysed by pyridoxine 5-phosphate synthase: Nitsa_1143.
- O-Phospho-4-hydroxy-L-threonine => 4-Hydroxy-L-threonine. O-Phospho-4-hydroxy-L-threonine + H2O <=> 4-Hydroxy-L-threonine + Orthophosphate (R05086, EC 4.2.3.1). Catalysed by threonine synthase: Nitsa_0398.
